Tyrosine metabolism in Albidovulum xiamenense CGMCC 1 10789
Subsystem of EMBL GEMs Albidovulum xiamenense CGMCC 1 10789, a genome-scale metabolic model of Albidovulum xiamenense CGMCC 1 10789. It holds 6 reactions and 5 genes.
The model file names no subsystems; reactions are grouped by the subsystem or pathway that their identifiers have in BiGG, VMH, KEGG or MetaCyc, so a group may be only a fragment of its pathway.

1. 4 Hydroxyphenylpyruvateoxygen oxidoreductase (34HPPOR), EC 1.13.11.27
   3-(4-Hydroxyphenyl)pyruvate + O2 -> CO2 + Homogentisate  (cytosol)
   Genes: WP_092499119.1

2. Homogentisateoxygen 1 2 oxidoreductase  decyclizing (HGNTOR), EC 1.13.11.5
   O2 + Homogentisate -> H+ + 4 Maleylacetoacetate  (cytosol)
   Genes: WP_092498531.1

3. Maleylacetoacetate isomerase (MACACI), EC 5.2.1.2
   4 Maleylacetoacetate -> 4 Fumarylacetoacetate  (cytosol)
   Genes: WP_092498529.1

4. Fumarylacetoacetase (FUMAC), EC 3.7.1.2
   H2O + 4 Fumarylacetoacetate -> Acetoacetate + Fumarate + H+  (cytosol)
   Genes: WP_092498527.1

5. 2-hydroxyhepta-2,4-diene-1,7-dioate isomerase (HHDDI)
   2-Hydroxyhepta-2-4-dienedioate <-> 2-Oxohept-3-ene-1,7-dioate  (cytosol)
   Genes: WP_092500562.1

6. 2-oxo-hept-3-ene-1,7-dioate hydratase (OHEDH), EC 4.2.1.-
   H2O + 2-Oxohept-3-ene-1,7-dioate -> 2,4-Dihydroxyhept-2-enedioate  (cytosol)